Biosynthesis of various plant secondary metabolites - Pseudomonas azotoformans
KEGG pathway pazo00999
Organism: Pseudomonas azotoformans (Prokaryotes > Bacteria > other Gammaproteobacteria > Pseudomonas)
Derived from the reference map by orthology, which does not show that the pathway is active here.
Class: Metabolism > Biosynthesis of other secondary metabolites

Reactions:
* L-Methionine => S-Adenosyl-L-methionine. Orthophosphate + Diphosphate + S-Adenosyl-L-methionine <=> ATP + L-Methionine + H2O (R00177, EC 2.5.1.6). Catalysed by S-adenosylmethionine synthetase: AYR47_04715.
* cis-beta-D-Glucosyl-2-hydroxycinnamate => cis-2-Hydroxycinnamate. cis-beta-D-Glucosyl-2-hydroxycinnamate + H2O <=> cis-2-Hydroxycinnamate + D-Glucose (R04998, EC 3.2.1.21). Catalysed by beta-glucosidase: AYR47_14235.
* 3-Dehydroshikimate => 3,5-Dehydroshikimate. 3-Dehydroshikimate + NADP+ <=> 3,5-Dehydroshikimate + NADPH + H+ (R12885, EC 1.1.1.25). Catalysed by shikimate dehydrogenase: aroE (AYR47_07190), AYR47_17365.
